# Vancomycin resistance - Geitlerinema sp. PCC 7407
KEGG pathway gei01502
Organism: Geitlerinema sp. PCC 7407 (Prokaryotes > Bacteria > Cyanobacteriota > Geitlerinema)
Derived from the reference map by orthology, which does not show that the pathway is active here.
Only part of this genome's gene assignments is listed here.
Class: Human Diseases > Drug resistance: antimicrobial

[Genes]
  GEI7407_0057: alanine racemase [K01775; EC 5.1.1.1]
  GEI7407_3410: D-alanine--D-alanine ligase [K01921; EC 6.3.2.4]
  GEI7407_3247: UDP-N-acetylmuramoyl-tripeptide--D-alanyl-D-alanine ligase [K01929; EC 6.3.2.10]
  GEI7407_1282: D-Ala-D-Ala carboxypeptidase [K07260; EC 3.4.17.14]
  GEI7407_1237: D-Ala-D-Ala dipeptidase [K08641; EC 3.4.13.22]
